Pathway: Pyruvate metabolism - Comamonas endophytica
KEGG pathway cenp00620
Organism: Comamonas endophytica (Prokaryotes > Bacteria > Betaproteobacteria > Comamonas)
Genes are placed on KEGG's reference pathway by orthology. The organism may not use every step.
Class: Metabolism > Carbohydrate metabolism

## Pyruvate oxidation, pyruvate => acetyl-CoA (module M00307, complete in this genome)
(1) Pyruvate + Thiamin diphosphate => 2-(alpha-Hydroxyethyl)thiamine diphosphate. Pyruvate + Thiamin diphosphate <=> 2-(alpha-Hydroxyethyl)thiamine diphosphate + CO2 (R00014, EC 1.2.4.1). Catalysed by pyruvate dehydrogenase E1 component: aceE (M9799_16210).
(2) 2-(alpha-Hydroxyethyl)thiamine diphosphate + Enzyme N6-(lipoyl)lysine <=> [Dihydrolipoyllysine-residue acetyltransferase] S-acetyldihydrolipoyllysine + Thiamin diphosphate (R03270, EC 1.2.4.1). Catalysed by pyruvate dehydrogenase E1 component: aceE.
(3) [Dihydrolipoyllysine-residue acetyltransferase] S-acetyldihydrolipoyllysine <=> Acetyl-CoA + Enzyme N6-(dihydrolipoyl)lysine. Acetyl-CoA + Enzyme N6-(dihydrolipoyl)lysine <=> CoA + [Dihydrolipoyllysine-residue acetyltransferase] S-acetyldihydrolipoyllysine (R02569, EC 2.3.1.12). Catalysed by pyruvate dehydrogenase E2 component (dihydrolipoyllysine-residue acetyltransferase): aceF (M9799_16215).
Alternative to steps 1-3: Pyruvate => Acetyl-CoA. Pyruvate + CoA + NAD+ <=> Acetyl-CoA + CO2 + NADH + H+ (R00209, EC 1.2.1.104). Catalysed by pyruvate dehydrogenase E1 component: aceE; dihydrolipoyl dehydrogenase: lpdA (M9799_15735), M9799_15970, lpdA (M9799_16220); pyruvate dehydrogenase E2 component (dihydrolipoyllysine-residue acetyltransferase): aceF.
(4) Enzyme N6-(dihydrolipoyl)lysine <=> Enzyme N6-(lipoyl)lysine. Enzyme N6-(dihydrolipoyl)lysine + NAD+ <=> Enzyme N6-(lipoyl)lysine + NADH + H+ (R07618, EC 1.8.1.4). Catalysed by dihydrolipoyl dehydrogenase: lpdA, M9799_15970.

## CAM (Crassulacean acid metabolism), dark (module M00168, complete in this genome)
(1) Phosphoenolpyruvate + CO2 => Oxaloacetate. Orthophosphate + Oxaloacetate <=> H2O + Phosphoenolpyruvate + CO2 (R00345, EC 4.1.1.31). Catalysed by phosphoenolpyruvate carboxylase: ppc (M9799_12960).
(2) Oxaloacetate <=> (S)-Malate. (S)-Malate + NAD+ <=> Oxaloacetate + NADH + H+ (R00342, EC 1.1.1.37). Catalysed by malate dehydrogenase: M9799_13355.

## Further reactions
(S)-Malate <=> Pyruvate + CO2. (S)-Malate + NADP+ <=> Pyruvate + CO2 + NADPH + H+ (R00216, EC 1.1.1.40). Catalysed by malate dehydrogenase (oxaloacetate-decarboxylating)(NADP+): M9799_08655, M9799_12390.
Pyruvate <=> Phosphoenolpyruvate. ATP + Pyruvate + H2O <=> AMP + Phosphoenolpyruvate + Orthophosphate (R00199, EC 2.7.9.2). Catalysed by pyruvate, water dikinase: ppsA (M9799_03545).
Phosphoenolpyruvate => Pyruvate. ATP + Pyruvate <=> ADP + Phosphoenolpyruvate (R00200, EC 2.7.1.40). Catalysed by pyruvate kinase: pyk (M9799_09130).
Acetate <=> Acetyl adenylate. ATP + Acetate <=> Diphosphate + Acetyl adenylate (R00316, EC 6.2.1.1). Catalysed by acetyl-CoA synthetase: acs (M9799_00140), acs (M9799_02100).
Acetyl adenylate <=> Acetyl-CoA. Acetyl adenylate + CoA <=> AMP + Acetyl-CoA (R00236, EC 6.2.1.1). Catalysed by acetyl-CoA synthetase: acs.
Acetyl-CoA => Acetoacetyl-CoA. 2 Acetyl-CoA <=> CoA + Acetoacetyl-CoA (R00238, EC 2.3.1.16, 2.3.1.9). Catalysed by acetyl-CoA C-acetyltransferase: M9799_06450, M9799_08230, M9799_11880, M9799_16580; acetyl-CoA acyltransferase: M9799_15445, M9799_17700.
Acetyl-CoA => (S)-Malate. (S)-Malate + CoA <=> Acetyl-CoA + H2O + Glyoxylate (R00472, EC 2.3.3.9). Catalysed by malate synthase: M9799_09370.
Acetate <=> Acetyl-CoA. Succinyl-CoA + Acetate <=> Acetyl-CoA + Succinate (R10343, EC 2.8.3.18). Catalysed by succinyl-CoA:acetate CoA-transferase: M9799_08100.
Acetyl-CoA => Malonyl-CoA. ATP + Acetyl-CoA + HCO3- <=> ADP + Orthophosphate + Malonyl-CoA (R00742, EC 6.4.1.2). Catalysed by acetyl-CoA carboxylase, biotin carboxylase subunit: accC (M9799_10805); acetyl-CoA carboxylase carboxyl transferase subunit alpha: M9799_13715; acetyl-CoA carboxylase carboxyl transferase subunit beta: accD (M9799_04235); acetyl-CoA carboxylase biotin carboxyl carrier protein: accB (M9799_10800); acetyl-CoA/propionyl-CoA/long-chain acyl-CoA carboxylase, biotin carboxylase, biotin carboxyl carrier protein: M9799_01220.
Acetyl-CoA => alpha-Isopropylmalate. alpha-Isopropylmalate + CoA <=> Acetyl-CoA + 3-Methyl-2-oxobutanoic acid + H2O (R01213, EC 2.3.3.13). Catalysed by 2-isopropylmalate synthase: leuA (M9799_02460).
(R)-Lactate => Pyruvate. (R)-Lactate + 2 Ferricytochrome c <=> Pyruvate + 2 Ferrocytochrome c + 2 H+ (R00197, EC 1.1.2.4). Catalysed by D-lactate dehydrogenase (cytochrome): M9799_08150.
Phosphoenolpyruvate => Pyruvate. Nucleoside triphosphate + Pyruvate <=> NDP + Phosphoenolpyruvate (R02320, EC 2.7.1.40). Catalysed by pyruvate kinase: pyk.
Oxaloacetate <=> Phosphoenolpyruvate. GTP + Oxaloacetate <=> GDP + Phosphoenolpyruvate + CO2 (R00431, EC 4.1.1.32). Catalysed by phosphoenolpyruvate carboxykinase (GTP): M9799_08015.
Oxaloacetate <=> Phosphoenolpyruvate. ITP + Oxaloacetate <=> IDP + Phosphoenolpyruvate + CO2 (R00726, EC 4.1.1.32). Catalysed by phosphoenolpyruvate carboxykinase (GTP): M9799_08015.
(S)-Malate <=> Fumarate. (S)-Malate <=> Fumarate + H2O (R01082, EC 4.2.1.2). Catalysed by fumarate hydratase, class I: M9799_00185, M9799_02140; fumarate hydratase, class II: fumC (M9799_00180), fumC (M9799_02135).
(S)-Malate <=> Oxaloacetate. (S)-Malate + FAD <=> Oxaloacetate + FADH2 (R01257, EC 1.1.5.4). Catalysed by malate dehydrogenase (quinone): mqo (M9799_15645).
(S)-Lactate => Pyruvate. (S)-Lactate + 2 Ferricytochrome c <=> Pyruvate + 2 Ferrocytochrome c + 2 H+ (R00196, EC 1.1.2.3). Catalysed by L-lactate dehydrogenase (cytochrome): M9799_04440, M9799_15230, M9799_16955, M9799_19690.
Ethanol <=> Acetaldehyde. Ethanol + NADP+ <=> Acetaldehyde + NADPH + H+ (R00746, EC 1.1.1.2). Catalysed by alcohol dehydrogenase (NADP+): M9799_18490.
Acetaldehyde <=> Acetate. Acetaldehyde + NADP+ + H2O <=> Acetate + NADPH + H+ (R00711, EC 1.2.1.-). Catalysed by aldehyde dehydrogenase: M9799_10170.
Ethanol <=> Acetaldehyde. Ethanol + NAD+ <=> Acetaldehyde + NADH + H+ (R00754, EC 1.1.1.1). Catalysed by S-(hydroxymethyl)glutathione dehydrogenase / alcohol dehydrogenase: M9799_18440.
(R)-S-Lactoylglutathione => (R)-Lactate. (R)-S-Lactoylglutathione + H2O <=> Glutathione + (R)-Lactate (R01736, EC 3.1.2.6). Catalysed by hydroxyacylglutathione hydrolase: gloB (M9799_02590), M9799_07610.
(R)-S-Lactoylglutathione <=> Methylglyoxal. (R)-S-Lactoylglutathione <=> Glutathione + Methylglyoxal (R02530, EC 4.4.1.5). Catalysed by lactoylglutathione lyase: gloA (M9799_16355), M9799_16415.

## Other genes on the map
M9799_06395: glyoxylate/hydroxypyruvate reductase
M9799_13450: glyoxylate/hydroxypyruvate reductase
M9799_13590: glyoxylate/hydroxypyruvate reductase
M9799_17405: glyoxylate/hydroxypyruvate reductase
M9799_18745: acetate--CoA ligase family protein
M9799_18800: acetate--CoA ligase family protein

## Modules complete in this genome
CAM (Crassulacean acid metabolism), dark (M00168)
Pyruvate oxidation, pyruvate => acetyl-CoA (M00307)
